Organism: Propionivibrio dicarboxylicus. Proteins placed by automatic annotation (unreviewed entries).

Other members. Genes: acpP (SAMN05660652_01836, A0A1G8D6A9)

Pathway: KDO(2)-lipid A biosynthesis (glycolipid biosynthesis) in Propionivibrio dicarboxylicus.
